# Phytohormone action > auxin > biosynthesis > indole-3-pyruvic acid (IPyA) pathway > flavin-dependent monooxygenase (YUCCA)

Organism: Oryza sativa ssp. japonica
Source: MapMan bin assignment (PLAZA 5.0)

Genes assigned to this bin (14):
LOC107275476, LOC107275580, LOC107275929, LOC107275993, LOC4325177, LOC4325178, LOC4326734, LOC4331709, LOC4334994, LOC4343079, LOC4351695, LOC4352328, LOC9267047, LOC9269185

Identifier: 11.2.1.1.2
Parent bin: Phytohormone action > auxin > biosynthesis > indole-3-pyruvic acid (IPyA) pathway
